Protein glycosylation in Actinocatenispora comari

Class: Protein modification. Proteins placed by automatic annotation (unreviewed entries).

Other members. Genes: NUM_44650 (A0A8J4EM55)
